# C5-Branched dibasic acid metabolism - Formosa sediminum
KEGG pathway fop00660
Organism: Formosa sediminum (Prokaryotes > Bacteria > Bacteroidota > Formosa)
The steps and any description are KEGG's general ones. This genome's genes are matched to them by orthology.
Class: Metabolism > Carbohydrate metabolism

Isoleucine biosynthesis, pyruvate => 2-oxobutanoate (module M00535, partly present):
Step 1: Pyruvate => (R)-2-Methylmalate. Reaction R07399. No gene is listed for this step.
Step 2: (R)-2-Methylmalate <=> 2-Methylmaleate. (R)-2-Methylmalate <=> 2-Methylmaleate + H2O (R03896, EC 4.2.1.35). Catalysed by 3-isopropylmalate/(R)-2-methylmalate dehydratase large subunit: leuC (FNB79_02265); 3-isopropylmalate/(R)-2-methylmalate dehydratase small subunit: leuD (FNB79_02270).
Step 3: 2-Methylmaleate <=> D-erythro-3-Methylmalate. 2-Methylmaleate + H2O <=> D-erythro-3-Methylmalate (R03898, EC 4.2.1.35). Catalysed by 3-isopropylmalate/(R)-2-methylmalate dehydratase large subunit: leuC; 3-isopropylmalate/(R)-2-methylmalate dehydratase small subunit: leuD.
Step 4: D-erythro-3-Methylmalate <=> 2-Oxobutanoate. 2-Oxobutanoate + CO2 + NADH + H+ <=> D-erythro-3-Methylmalate + NAD+ (R00994, EC 1.1.1.85). Catalysed by 3-isopropylmalate dehydrogenase: leuB (FNB79_02275).

Further reactions:
  Pyruvate => (S)-2-Acetolactate. (S)-2-Acetolactate + CO2 <=> 2 Pyruvate (R00226, EC 2.2.1.6). Catalysed by acetolactate synthase I/II/III large subunit: ilvB (FNB79_02345); acetolactate synthase I/III small subunit: ilvN (FNB79_02340).
  Itaconate <=> Itaconyl-CoA. ATP + Itaconate + CoA <=> ADP + Orthophosphate + Itaconyl-CoA (R02404, EC 6.2.1.5). Catalysed by succinyl-CoA synthetase alpha subunit: sucD (FNB79_13840); succinyl-CoA synthetase beta subunit: sucC (FNB79_08075).
